Organism: Terrihabitans soli IZ6, genome GCF_014191545.1 (Alphaproteobacteria); 4 of 4 orthologous groups of one pathway present.

- SerA, Phosphoglycerate dehydrogenase (COG0111; EC 1.1.1.95): IZ6_RS01870 (WP_222876335.1, 330 aa), IZ6_RS03205 (WP_222877527.1, 529 aa)
- SerC, Phosphoserine aminotransferase (COG1932; EC 2.6.1.52): IZ6_RS03200 (WP_222876573.1, 390 aa)
- SerB, Phosphoserine phosphatase (COG0560; EC 3.1.3.3): IZ6_RS10630 (WP_222875030.1, 301 aa)
- GlyA, Glycine/serine hydroxymethyltransferase (COG0112; EC 2.1.2.1): IZ6_RS06815 (WP_222877243.1, 436 aa)

Pathway or system: Serine biosynthesis.
